Ubiquinone and other terpenoid-quinone biosynthesis - Tannerella forsythia
KEGG pathway tfo00130
Organism: Tannerella forsythia (Prokaryotes > Bacteria > Bacteroidota > Tannerella)
Projected from a reference pathway through KEGG orthologs, so not all of it need apply to this organism.
Class: Metabolism > Metabolism of cofactors and vitamins

## Menaquinone biosynthesis, chorismate (+ polyprenyl-PP) => menaquinol (module M00116, partly present)
Step 1: Chorismate <=> Isochorismate (R01717, EC 5.4.4.2). Catalysed by isochorismate synthase: BFO_1951, BFO_3201.
Step 2: Isochorismate => 2-Succinyl-5-enolpyruvyl-6-hydroxy-3-cyclohexene-1-carboxylate. Isochorismate + 2-Oxoglutarate <=> 2-Succinyl-5-enolpyruvyl-6-hydroxy-3-cyclohexene-1-carboxylate + CO2 (R08165, EC 2.2.1.9). Catalysed by 2-succinyl-5-enolpyruvyl-6-hydroxy-3-cyclohexene-1-carboxylate synthase: menD_1 (BFO_1952), menD_2 (BFO_3200).
Step 3: 2-Succinyl-5-enolpyruvyl-6-hydroxy-3-cyclohexene-1-carboxylate => (1R,6R)-6-Hydroxy-2-succinylcyclohexa-2,4-diene-1-carboxylate. Reaction R08166. No gene is listed for this step.
Step 4: (1R,6R)-6-Hydroxy-2-succinylcyclohexa-2,4-diene-1-carboxylate => 2-Succinylbenzoate. Reaction R04031. No gene is listed for this step.
Step 5: 2-Succinylbenzoate => 2-Succinylbenzoyl-CoA. ATP + 2-Succinylbenzoate + CoA <=> AMP + Diphosphate + 2-Succinylbenzoyl-CoA (R04030, EC 6.2.1.26). Catalysed by o-succinylbenzoate---CoA ligase: BFO_1955, BFO_3197.
Step 6: 2-Succinylbenzoyl-CoA <=> 1,4-Dihydroxy-2-naphthoyl-CoA. 2-Succinylbenzoyl-CoA <=> 1,4-Dihydroxy-2-naphthoyl-CoA + H2O (R07263, EC 4.1.3.36). Catalysed by naphthoate synthase: menB_1 (BFO_1953), menB_2 (BFO_3199).
Step 7: 1,4-Dihydroxy-2-naphthoyl-CoA => 1,4-Dihydroxy-2-naphthoate. Reaction R07262. No gene is listed for this step.
Step 8: 1,4-Dihydroxy-2-naphthoate + all-trans-Polyprenyl diphosphate => Demethylmenaquinol. all-trans-Polyprenyl diphosphate + 1,4-Dihydroxy-2-naphthoate <=> Demethylmenaquinol + Diphosphate + CO2 (R10757, EC 2.5.1.74). Catalysed by 1,4-dihydroxy-2-naphthoate polyprenyltransferase: menA (BFO_3106).
Step 9: Demethylmenaquinol => Menaquinol. Demethylmenaquinol + S-Adenosyl-L-methionine <=> Menaquinol + S-Adenosyl-L-homocysteine (R09736, EC 2.1.1.163). Catalysed by demethylmenaquinone methyltransferase / 2-methoxy-6-polyprenyl-1,4-benzoquinol methylase: BFO_2949.

## Further reactions
2-Methoxy-6-all-trans-polyprenyl-1,4-benzoquinol => 5-Methoxy-2-methyl-3-(all-trans-polyprenyl)benzene-1,4-diol. S-Adenosyl-L-methionine + 2-Methoxy-6-all-trans-polyprenyl-1,4-benzoquinol <=> S-Adenosyl-L-homocysteine + 5-Methoxy-2-methyl-3-(all-trans-polyprenyl)benzene-1,4-diol (R09737, EC 2.1.1.201). Catalysed by demethylmenaquinone methyltransferase / 2-methoxy-6-polyprenyl-1,4-benzoquinol methylase: BFO_2949.
2-Polyprenyl-6-methoxy-1,4-benzoquinone + S-Adenosyl-L-methionine <=> 2-Polyprenyl-3-methyl-6-methoxy-1,4-benzoquinone + S-Adenosyl-L-homocysteine (R08774). Catalysed by demethylmenaquinone methyltransferase / 2-methoxy-6-polyprenyl-1,4-benzoquinol methylase: BFO_2949.
